Citrate cycle (TCA cycle) in Geoglobus ahangari
Subsystem of KBase model GCF_001006045.1, a genome-scale metabolic model of Geoglobus ahangari. It holds 6 reactions and 7 genes.
The model file names no subsystems; reactions are grouped by the subsystem or pathway that their identifiers have in BiGG, VMH, KEGG or MetaCyc, so a group may be only a fragment of its pathway.

- NAD + L-Malate <=> NADH + Oxaloacetate + H+ in the cytosol. (S)-malate:NAD+ oxidoreductase (EC 1.1.1.299, 1.1.1.37), encoded by mdh [GAH_RS00215]. KEGG R00342.
- H2O + Acetyl-CoA + Oxaloacetate => CoA + H+ + Citrate in the cytosol. acetyl-CoA:oxaloacetate C-acetyltransferase (thioester-hydrolysing) (EC 2.3.3.1, 2.3.3.16, 2.3.3.3), encoded by GAH_RS01290. KEGG R00351.
- ATP + CoA + Succinate <=> ADP + Phosphate + Succinyl-CoA in the cytosol. Succinate:CoA ligase (ADP-forming) (EC 6.2.1.5), encoded by sucD [GAH_RS03895] and sucC [GAH_RS03900]. KEGG R00405.
- L-Malate <=> H2O + Fumarate in the cytosol. (S)-malate hydro-lyase (fumarate-forming) (EC 4.2.1.2), encoded by GAH_RS02610 and GAH_RS02615. KEGG R01082.
- NADP + Isocitrate <=> NADPH + H+ + Oxalosuccinate in the cytosol. Isocitrate:NADP+ oxidoreductase (decarboxylating) (EC 1.1.1.42), encoded by icd [GAH_RS08430]. KEGG R01899.
- H+ + Oxalosuccinate => CO2 + 2-Oxoglutarate in the cytosol. oxalosuccinate carboxy-lyase (2-oxoglutarate-forming) (EC 1.1.1.42, 4.1.1.-), encoded by icd [GAH_RS08430]. KEGG R00268.

Genes: icd, mdh, sucD, sucC, GAH_RS02610, GAH_RS02615, GAH_RS01290